Glutamate metabolism in Streptococcus parasanguinis ERR2221175
Subsystem of AGORA2 Streptococcus parasanguinis ERR2221175, a genome-scale metabolic model of Streptococcus parasanguinis ERR2221175, version 2.01. It holds 5 reactions and 5 genes.

1. glutamate racemase, EC 5.1.1.3
   D-Glutamate <-> L-glutamate  (cytosol)
   Genes: ERR2221175.contigs.RAST.CDS.1703

2. Glutamine Synthetase, EC 6.3.1.2
   ATP + L-glutamate + Ammonium -> ADP + L-glutamine + proton + hydrogenphosphate  (cytosol)
   Genes: ERR2221175.contigs.RAST.CDS.1900

3. L-Glutamate:NADP+ oxidoreductase (transaminating), EC 1.4.1.13
   2 L-glutamate + Nicotinamide adenine dinucleotide phosphate <-> 2-Oxoglutarate + L-glutamine + proton + Nicotinamide adenine dinucleotide phosphate - reduced  (cytosol)
   Genes: unknown gene and (ERR2221175.contigs.RAST.CDS.827 or ERR2221175.contigs.RAST.CDS.1062)

4. glutamate dehydrogenase (NADP), EC 1.4.1.4
   L-glutamate + Water + Nicotinamide adenine dinucleotide phosphate <-> 2-Oxoglutarate + proton + Nicotinamide adenine dinucleotide phosphate - reduced + Ammonium  (cytosol)
   Genes: ERR2221175.contigs.RAST.CDS.241

5. 1-pyrroline-5-carboxylate dehydrogenase, EC 1.5.1.12
   1-Pyrroline-5-carboxylate + 2 Water + Nicotinamide adenine dinucleotide -> L-glutamate + proton + Nicotinamide adenine dinucleotide - reduced  (cytosol)